# Amino acid metabolism > biosynthesis > serine family > non-photorespiratory serine > phosphoserine phosphatase

Organism: Saccharum spontaneum
Source: MapMan bin assignment (PLAZA 5.0)

Genes assigned to this bin (2):
- Sspon.06G0017430-2D
- Sspon.06G0017430-1A

Identifier: 4.1.4.1.3
Parent bin: Amino acid metabolism > biosynthesis > serine family > non-photorespiratory serine
